Organism: Microbacterium immunditiarum. Proteins placed by automatic annotation (unreviewed entries).

Sub-pathway: XMP from IMP
Step 1 of 1: IMP dehydrogenase (EC 1.1.1.205). Genes: guaB (BJ991_003295, A0A7Y9GRP2)
  IMP + NAD(+) + H2O = XMP + NADH + H(+) [RHEA:11708]

Pathway: XMP biosynthesis via de novo pathway (purine metabolism) in Microbacterium immunditiarum.
